Secondary bile acid biosynthesis - Actinobacillus delphinicola
KEGG pathway adp00121
Organism: Actinobacillus delphinicola (Prokaryotes > Bacteria > other Gammaproteobacteria > Actinobacillus)
The steps and any description are KEGG's general ones. This genome's genes are matched to them by orthology.
Class: Metabolism > Lipid metabolism

[Genes]
- cbh (NCTC12871_00060): Choloylglycine hydrolase [K01442; EC 3.5.1.24]
- hdhA (NCTC12871_00061): gluconate 5-dehydrogenase [K00076; EC 1.1.1.159]
